One subsystem of EMBL GEMs Micromonospora rifamycinica DSM 44983, a genome-scale metabolic model of Micromonospora rifamycinica DSM 44983: 3 reactions and 1 gene.
The model file names no subsystems; reactions are grouped by the subsystem or pathway that their identifiers have in BiGG, VMH, KEGG or MetaCyc, so a group may be only a fragment of its pathway.

- 5-Amino-1-(5-Phospho-D-ribosyl)imidazole-4-carboxamide + ATP + Formate -> ADP + 5-Formamido-1-(5-phospho-D-ribosyl)imidazole-4-carboxamide + Phosphate in the cytosol. AICART2 (EC 6.3.4.23), no gene assigned.
- ATP + Deoxyguanosine -> ADP + DGMP + H+ in the cytosol. Deoxyguanosine kinase (EC 2.7.1.113, 2.7.1.145, 2.7.1.74), no gene assigned.
- ATP + IDP -> ADP + ITP in the cytosol. Nucleoside diphosphate kinase  ATPIDP (EC 2.7.4.6), encoded by WP_067315060.1.

Subsystem: Purine metabolism